Triacylglycerol degradation in Ictalurus punctatus

Class: Glycerolipid metabolism. Proteins placed by automatic annotation (unreviewed entries).

Member: triacylglycerol lipase (EC 3.1.1.3); hormone-sensitive lipase (EC 3.1.1.79). Genes: lipea (A0A2D0S2P5)
  a triacylglycerol + H2O = a diacylglycerol + a fatty acid + H(+) [RHEA:12044]
  1-(9Z-octadecenoyl)-glycerol + H2O = glycerol + (9Z)-octadecenoate + H(+) [RHEA:38487]
  1,2,3-tri-(9Z-octadecenoyl)-glycerol + H2O = di-(9Z)-octadecenoylglycerol + (9Z)-octadecenoate + H(+) [RHEA:38575]
  2-(9Z-octadecenoyl)-glycerol + H2O = glycerol + (9Z)-octadecenoate + H(+) [RHEA:38491]
  1,2-di-(9Z-octadecenoyl)-glycerol + (9Z)-octadecenoate + H(+) = 1,2,3-tri-(9Z-octadecenoyl)-glycerol + H2O [RHEA:38379]
  2-(5Z,8Z,11Z,14Z-eicosatetraenoyl)-glycerol + H2O = glycerol + (5Z,8Z,11Z,14Z)-eicosatetraenoate + H(+) [RHEA:26132]
  cholesteryl (9Z-octadecenoate) + H2O = cholesterol + (9Z)-octadecenoate + H(+) [RHEA:33875]
  1-O-hexadecyl-2-acetyl-sn-glycerol + H2O = 1-O-hexadecyl-sn-glycerol + acetate + H(+) [RHEA:38563]
  all-trans-retinyl hexadecanoate + H2O = all-trans-retinol + hexadecanoate + H(+) [RHEA:13933]
  1,3-di-(9Z-octadecenoyl)-glycerol + H2O = 1-(9Z-octadecenoyl)-glycerol + (9Z)-octadecenoate + H(+) [RHEA:39939]
  a diacylglycerol + H2O = a monoacylglycerol + a fatty acid + H(+) [RHEA:32731]
  1,2-di-(9Z-octadecenoyl)-sn-glycerol + H2O = (9Z-octadecenoyl)-glycerol + (9Z)-octadecenoate + H(+) [RHEA:39935]
  2,3-di-(9Z)-octadecenoyl-sn-glycerol + H2O = 2-(9Z-octadecenoyl)-glycerol + (9Z)-octadecenoate + H(+) [RHEA:38383]
  1,2-di-(9Z-octadecenoyl)-glycerol + H2O = 2-(9Z-octadecenoyl)-glycerol + (9Z)-octadecenoate + H(+) [RHEA:38659]
  a monoacylglycerol + H2O = glycerol + a fatty acid + H(+) [RHEA:15245]
  1,2-di-(9Z-octadecenoyl)-glycerol + H2O = (9Z-octadecenoyl)-glycerol + (9Z)-octadecenoate + H(+) [RHEA:38455]
